Organism: Aegilops tauschii
Source: MapMan bin assignment (PLAZA 5.0)

Genes assigned to this bin (3):
- AET3Gv20173900
- AET5Gv20020000
- AET5Gv20019900

MapMan bin: Lipid metabolism > phytosterol biosynthesis > plant sterol pathway > sterol delta8-delta7 isomerase
Identifier: 5.5.1.4
Parent bin: Lipid metabolism > phytosterol biosynthesis > plant sterol pathway
